Organism: Lotus japonicus
Source: MapMan bin assignment (MapMan store resource 543)

Genes assigned to this bin (1):
- lotjagi1g1v0618800

MapMan bin: RNA processing > pre-RNA splicing > U2-type-intron-specific major spliceosome > U4/U6 small nuclear ribonucleoprotein particle (snRNP) > protein factor (PRPF31)
Identifier: 16.1.1.3.3
Parent bin: RNA processing > pre-RNA splicing > U2-type-intron-specific major spliceosome > U4/U6 small nuclear ribonucleoprotein particle (snRNP)
